Pathway: Ribosome biogenesis in eukaryotes - Argentina anserina (silverweed cinquefoil)
KEGG pathway aans03008
Organism: Argentina anserina (silverweed cinquefoil) (Eukaryotes > Plants > Eudicots > Rose family)
The steps and any description are KEGG's general ones. This genome's genes are matched to them by orthology.
Only part of this genome's gene assignments is listed here.
Class: Genetic Information Processing > Translation

Ribosomes are the cellular factories responsible for making proteins. In eukaryotes, ribosome biogenesis involves the production and correct assembly of four rRNAs and about 80 ribosomal proteins. It requires hundreds of factors not present in the mature particle. In the absence of these proteins, ribosome biogenesis is stalled and cell growth is terminated even under optimal growth conditions. The primary pre-rRNA transcript is assembled into the 90S pre-ribosome, which contains both 40S and 60S assembly factors. Within this complex, the pre-rRNA is cleaved. pre-60S ribosomes are subjected to several sequential processing steps in the nucleoplasm involving numerous assembly intermediates before it is exported to the cytoplasm and matured into the 60S ribosomal subunit. The pre-40S ribosome is matured to the small ribosomal subunit in the cytoplasm by cleavage.

Genes:
126787172: ribonuclease P/MRP protein subunit POP1 [K01164; EC 3.1.26.5]
126804194: small subunit 18S ribosomal RNA [K01979]
126804195: small subunit 18S ribosomal RNA [K01979]
126804196: small subunit 18S ribosomal RNA [K01979]
126804197: small subunit 18S ribosomal RNA [K01979]
126804198: small subunit 18S ribosomal RNA [K01979]
126804199: small subunit 18S ribosomal RNA [K01979]
126804200: small subunit 18S ribosomal RNA [K01979]
126804201: small subunit 18S ribosomal RNA [K01979]
126804202: small subunit 18S ribosomal RNA [K01979]
126804204: small subunit 18S ribosomal RNA [K01979]
126804206: small subunit 18S ribosomal RNA [K01979]
126804207: small subunit 18S ribosomal RNA [K01979]
126804208: small subunit 18S ribosomal RNA [K01979]
126804209: small subunit 18S ribosomal RNA [K01979]
126804210: small subunit 18S ribosomal RNA [K01979]
126804211: small subunit 18S ribosomal RNA [K01979]
126804212: small subunit 18S ribosomal RNA [K01979]
126804213: small subunit 18S ribosomal RNA [K01979]
126804214: small subunit 18S ribosomal RNA [K01979]
126804216: small subunit 18S ribosomal RNA [K01979]
126804217: small subunit 18S ribosomal RNA [K01979]
126804218: small subunit 18S ribosomal RNA [K01979]
126804219: small subunit 18S ribosomal RNA [K01979]
126804340: small subunit 18S ribosomal RNA [K01979]
126804341: small subunit 18S ribosomal RNA [K01979]
126804342: small subunit 18S ribosomal RNA [K01979]
126804343: small subunit 18S ribosomal RNA [K01979]
126804344: small subunit 18S ribosomal RNA [K01979]
126804347: small subunit 18S ribosomal RNA [K01979]
126804348: small subunit 18S ribosomal RNA [K01979]
126804349: small subunit 18S ribosomal RNA [K01979]
126804350: small subunit 18S ribosomal RNA [K01979]
126804351: small subunit 18S ribosomal RNA [K01979]
126804352: small subunit 18S ribosomal RNA [K01979]
126804353: small subunit 18S ribosomal RNA [K01979]
126804354: small subunit 18S ribosomal RNA [K01979]
126804355: small subunit 18S ribosomal RNA [K01979]
126804356: small subunit 18S ribosomal RNA [K01979]
126804358: small subunit 18S ribosomal RNA [K01979]
126804359: small subunit 18S ribosomal RNA [K01979]
126804360: small subunit 18S ribosomal RNA [K01979]
126804361: small subunit 18S ribosomal RNA [K01979]
126804363: small subunit 18S ribosomal RNA [K01979]
126804364: small subunit 18S ribosomal RNA [K01979]
126804365: small subunit 18S ribosomal RNA [K01979]
126804366: small subunit 18S ribosomal RNA [K01979]
126804367: small subunit 18S ribosomal RNA [K01979]
126804368: small subunit 18S ribosomal RNA [K01979]
126804370: small subunit 18S ribosomal RNA [K01979]
126804371: small subunit 18S ribosomal RNA [K01979]
126804372: small subunit 18S ribosomal RNA [K01979]
126804373: small subunit 18S ribosomal RNA [K01979]
126804374: small subunit 18S ribosomal RNA [K01979]
126804456: small subunit 18S ribosomal RNA [K01979]
126804457: small subunit 18S ribosomal RNA [K01979]
126804458: small subunit 18S ribosomal RNA [K01979]
126804460: small subunit 18S ribosomal RNA [K01979]
126804461: small subunit 18S ribosomal RNA [K01979]
126804463: small subunit 18S ribosomal RNA [K01979]
126804464: small subunit 18S ribosomal RNA [K01979]
126804465: small subunit 18S ribosomal RNA [K01979]
126804466: small subunit 18S ribosomal RNA [K01979]
126804467: small subunit 18S ribosomal RNA [K01979]
126804481: small subunit 18S ribosomal RNA [K01979]
126804482: small subunit 18S ribosomal RNA [K01979]
126804483: small subunit 18S ribosomal RNA [K01979]
126804484: small subunit 18S ribosomal RNA [K01979]
126804485: small subunit 18S ribosomal RNA [K01979]
126804486: small subunit 18S ribosomal RNA [K01979]
126804487: small subunit 18S ribosomal RNA [K01979]
126804488: small subunit 18S ribosomal RNA [K01979]
126804489: small subunit 18S ribosomal RNA [K01979]
126804491: small subunit 18S ribosomal RNA [K01979]
126804492: small subunit 18S ribosomal RNA [K01979]
126804493: small subunit 18S ribosomal RNA [K01979]
126804494: small subunit 18S ribosomal RNA [K01979]
126804495: small subunit 18S ribosomal RNA [K01979]
126804496: small subunit 18S ribosomal RNA [K01979]
126804497: small subunit 18S ribosomal RNA [K01979]
126804526: small subunit 18S ribosomal RNA [K01979]
126804527: small subunit 18S ribosomal RNA [K01979]
126804528: small subunit 18S ribosomal RNA [K01979]
126804530: small subunit 18S ribosomal RNA [K01979]
126804531: small subunit 18S ribosomal RNA [K01979]
126804532: small subunit 18S ribosomal RNA [K01979]
126804533: small subunit 18S ribosomal RNA [K01979]
126804534: small subunit 18S ribosomal RNA [K01979]
126804536: small subunit 18S ribosomal RNA [K01979]
126804537: small subunit 18S ribosomal RNA [K01979]
126804538: small subunit 18S ribosomal RNA [K01979]
126804539: small subunit 18S ribosomal RNA [K01979]
126804561: small subunit 18S ribosomal RNA [K01979]
126804562: small subunit 18S ribosomal RNA [K01979]
126804563: small subunit 18S ribosomal RNA [K01979]
126804564: small subunit 18S ribosomal RNA [K01979]
126804565: small subunit 18S ribosomal RNA [K01979]
126804590: small subunit 18S ribosomal RNA [K01979]
126804591: small subunit 18S ribosomal RNA [K01979]
126804592: small subunit 18S ribosomal RNA [K01979]
126804593: small subunit 18S ribosomal RNA [K01979]
126804594: small subunit 18S ribosomal RNA [K01979]
126804595: small subunit 18S ribosomal RNA [K01979]
126804596: small subunit 18S ribosomal RNA [K01979]
126804597: small subunit 18S ribosomal RNA [K01979]
126804598: small subunit 18S ribosomal RNA [K01979]
126804600: small subunit 18S ribosomal RNA [K01979]
126804602: small subunit 18S ribosomal RNA [K01979]
126804603: small subunit 18S ribosomal RNA [K01979]
126804604: small subunit 18S ribosomal RNA [K01979]
126804606: small subunit 18S ribosomal RNA [K01979]
126804607: small subunit 18S ribosomal RNA [K01979]
126804630: small subunit 18S ribosomal RNA [K01979]
126804637: small subunit 18S ribosomal RNA [K01979]
126804638: small subunit 18S ribosomal RNA [K01979]
126804697: small subunit 18S ribosomal RNA [K01979]
126804698: small subunit 18S ribosomal RNA [K01979]
126804699: small subunit 18S ribosomal RNA [K01979]
126804700: small subunit 18S ribosomal RNA [K01979]
126804701: small subunit 18S ribosomal RNA [K01979]
126804702: small subunit 18S ribosomal RNA [K01979]
126804703: small subunit 18S ribosomal RNA [K01979]
126804704: small subunit 18S ribosomal RNA [K01979]
126804705: small subunit 18S ribosomal RNA [K01979]
126804706: small subunit 18S ribosomal RNA [K01979]
126804708: small subunit 18S ribosomal RNA [K01979]
126804710: small subunit 18S ribosomal RNA [K01979]
126804711: small subunit 18S ribosomal RNA [K01979]
126804712: small subunit 18S ribosomal RNA [K01979]
126804713: small subunit 18S ribosomal RNA [K01979]
126804714: small subunit 18S ribosomal RNA [K01979]
126804715: small subunit 18S ribosomal RNA [K01979]
126804716: small subunit 18S ribosomal RNA [K01979]
126804717: small subunit 18S ribosomal RNA [K01979]
126804718: small subunit 18S ribosomal RNA [K01979]
126804720: small subunit 18S ribosomal RNA [K01979]
126804721: small subunit 18S ribosomal RNA [K01979]
126804722: small subunit 18S ribosomal RNA [K01979]
126804723: small subunit 18S ribosomal RNA [K01979]
126804724: small subunit 18S ribosomal RNA [K01979]
126804733: small subunit 18S ribosomal RNA [K01979]
126804734: small subunit 18S ribosomal RNA [K01979]
126804735: small subunit 18S ribosomal RNA [K01979]
126804736: small subunit 18S ribosomal RNA [K01979]
126804737: small subunit 18S ribosomal RNA [K01979]
126804796: small subunit 18S ribosomal RNA [K01979]
126804801: small subunit 18S ribosomal RNA [K01979]
126804802: small subunit 18S ribosomal RNA [K01979]
126804805: small subunit 18S ribosomal RNA [K01979]
126804806: small subunit 18S ribosomal RNA [K01979]
126804807: small subunit 18S ribosomal RNA [K01979]
126804808: small subunit 18S ribosomal RNA [K01979]
126804809: small subunit 18S ribosomal RNA [K01979]
126804811: small subunit 18S ribosomal RNA [K01979]
126804812: small subunit 18S ribosomal RNA [K01979]
126804813: small subunit 18S ribosomal RNA [K01979]
126804814: small subunit 18S ribosomal RNA [K01979]
126804815: small subunit 18S ribosomal RNA [K01979]
126804816: small subunit 18S ribosomal RNA [K01979]
126804817: small subunit 18S ribosomal RNA [K01979]
126804818: small subunit 18S ribosomal RNA [K01979]
126804819: small subunit 18S ribosomal RNA [K01979]
126804820: small subunit 18S ribosomal RNA [K01979]
126804822: small subunit 18S ribosomal RNA [K01979]
126804823: small subunit 18S ribosomal RNA [K01979]
126804824: small subunit 18S ribosomal RNA [K01979]
126804825: small subunit 18S ribosomal RNA [K01979]
126804826: small subunit 18S ribosomal RNA [K01979]
126804827: small subunit 18S ribosomal RNA [K01979]
126804828: small subunit 18S ribosomal RNA [K01979]
126804829: small subunit 18S ribosomal RNA [K01979]
126804830: small subunit 18S ribosomal RNA [K01979]
126804831: small subunit 18S ribosomal RNA [K01979]
126804833: small subunit 18S ribosomal RNA [K01979]
126804834: small subunit 18S ribosomal RNA [K01979]
126804836: small subunit 18S ribosomal RNA [K01979]
126804837: small subunit 18S ribosomal RNA [K01979]
126804838: small subunit 18S ribosomal RNA [K01979]
126804839: small subunit 18S ribosomal RNA [K01979]
126804840: small subunit 18S ribosomal RNA [K01979]
126804841: small subunit 18S ribosomal RNA [K01979]
126804842: small subunit 18S ribosomal RNA [K01979]
126804843: small subunit 18S ribosomal RNA [K01979]
126804845: small subunit 18S ribosomal RNA [K01979]
126804929: small subunit 18S ribosomal RNA [K01979]
126804930: small subunit 18S ribosomal RNA [K01979]
126804932: small subunit 18S ribosomal RNA [K01979]
126804933: small subunit 18S ribosomal RNA [K01979]
126804934: small subunit 18S ribosomal RNA [K01979]
126804935: small subunit 18S ribosomal RNA [K01979]
126804936: small subunit 18S ribosomal RNA [K01979]
126804942: small subunit 18S ribosomal RNA [K01979]
126804950: small subunit 18S ribosomal RNA [K01979]
126805393: small subunit 18S ribosomal RNA [K01979]
126805394: small subunit 18S ribosomal RNA [K01979]
126805395: small subunit 18S ribosomal RNA [K01979]
126805396: small subunit 18S ribosomal RNA [K01979]
126805397: small subunit 18S ribosomal RNA [K01979]
126805399: small subunit 18S ribosomal RNA [K01979]
126805400: small subunit 18S ribosomal RNA [K01979]
126805401: small subunit 18S ribosomal RNA [K01979]
126805402: small subunit 18S ribosomal RNA [K01979]
126805403: small subunit 18S ribosomal RNA [K01979]
126805404: small subunit 18S ribosomal RNA [K01979]
126805405: small subunit 18S ribosomal RNA [K01979]
126805406: small subunit 18S ribosomal RNA [K01979]
126805408: small subunit 18S ribosomal RNA [K01979]
126805409: small subunit 18S ribosomal RNA [K01979]
126805411: small subunit 18S ribosomal RNA [K01979]
126805412: small subunit 18S ribosomal RNA [K01979]
126805413: small subunit 18S ribosomal RNA [K01979]
126805414: small subunit 18S ribosomal RNA [K01979]
126805415: small subunit 18S ribosomal RNA [K01979]
126805416: small subunit 18S ribosomal RNA [K01979]
126804220: large subunit 28S/25S ribosomal RNA [K01982]
126804221: large subunit 28S/25S ribosomal RNA [K01982]
126804222: large subunit 28S/25S ribosomal RNA [K01982]
126804223: large subunit 28S/25S ribosomal RNA [K01982]
126804224: large subunit 28S/25S ribosomal RNA [K01982]
126804225: large subunit 28S/25S ribosomal RNA [K01982]
126804227: large subunit 28S/25S ribosomal RNA [K01982]
126804228: large subunit 28S/25S ribosomal RNA [K01982]
126804229: large subunit 28S/25S ribosomal RNA [K01982]
126804230: large subunit 28S/25S ribosomal RNA [K01982]
126804231: large subunit 28S/25S ribosomal RNA [K01982]
126804232: large subunit 28S/25S ribosomal RNA [K01982]
126804233: large subunit 28S/25S ribosomal RNA [K01982]
126804234: large subunit 28S/25S ribosomal RNA [K01982]
126804235: large subunit 28S/25S ribosomal RNA [K01982]
126804237: large subunit 28S/25S ribosomal RNA [K01982]
126804239: large subunit 28S/25S ribosomal RNA [K01982]
126804240: large subunit 28S/25S ribosomal RNA [K01982]
126804241: large subunit 28S/25S ribosomal RNA [K01982]
126804242: large subunit 28S/25S ribosomal RNA [K01982]
126804243: large subunit 28S/25S ribosomal RNA [K01982]
126804244: large subunit 28S/25S ribosomal RNA [K01982]
126804245: large subunit 28S/25S ribosomal RNA [K01982]
126804375: large subunit 28S/25S ribosomal RNA [K01982]
126804376: large subunit 28S/25S ribosomal RNA [K01982]
126804377: large subunit 28S/25S ribosomal RNA [K01982]
126804379: large subunit 28S/25S ribosomal RNA [K01982]
126804381: large subunit 28S/25S ribosomal RNA [K01982]
126804382: large subunit 28S/25S ribosomal RNA [K01982]
126804383: large subunit 28S/25S ribosomal RNA [K01982]
126804384: large subunit 28S/25S ribosomal RNA [K01982]
126804385: large subunit 28S/25S ribosomal RNA [K01982]
126804386: large subunit 28S/25S ribosomal RNA [K01982]
126804387: large subunit 28S/25S ribosomal RNA [K01982]
126804388: large subunit 28S/25S ribosomal RNA [K01982]
126804389: large subunit 28S/25S ribosomal RNA [K01982]
126804390: large subunit 28S/25S ribosomal RNA [K01982]
126804392: large subunit 28S/25S ribosomal RNA [K01982]
126804393: large subunit 28S/25S ribosomal RNA [K01982]
126804395: large subunit 28S/25S ribosomal RNA [K01982]
126804396: large subunit 28S/25S ribosomal RNA [K01982]
126804397: large subunit 28S/25S ribosomal RNA [K01982]
126804398: large subunit 28S/25S ribosomal RNA [K01982]
126804399: large subunit 28S/25S ribosomal RNA [K01982]
126804400: large subunit 28S/25S ribosomal RNA [K01982]
126804401: large subunit 28S/25S ribosomal RNA [K01982]
126804402: large subunit 28S/25S ribosomal RNA [K01982]
126804404: large subunit 28S/25S ribosomal RNA [K01982]
126804405: large subunit 28S/25S ribosomal RNA [K01982]
126804406: large subunit 28S/25S ribosomal RNA [K01982]
126804407: large subunit 28S/25S ribosomal RNA [K01982]
126804408: large subunit 28S/25S ribosomal RNA [K01982]
126804409: large subunit 28S/25S ribosomal RNA [K01982]
126804411: large subunit 28S/25S ribosomal RNA [K01982]
126804412: large subunit 28S/25S ribosomal RNA [K01982]
126804413: large subunit 28S/25S ribosomal RNA [K01982]
126804414: large subunit 28S/25S ribosomal RNA [K01982]
126804416: large subunit 28S/25S ribosomal RNA [K01982]
126804417: large subunit 28S/25S ribosomal RNA [K01982]
126804418: large subunit 28S/25S ribosomal RNA [K01982]
126804419: large subunit 28S/25S ribosomal RNA [K01982]
126804421: large subunit 28S/25S ribosomal RNA [K01982]
126804498: large subunit 28S/25S ribosomal RNA [K01982]
126804499: large subunit 28S/25S ribosomal RNA [K01982]
126804501: large subunit 28S/25S ribosomal RNA [K01982]
126804502: large subunit 28S/25S ribosomal RNA [K01982]
126804503: large subunit 28S/25S ribosomal RNA [K01982]
126804504: large subunit 28S/25S ribosomal RNA [K01982]
126804505: large subunit 28S/25S ribosomal RNA [K01982]
126804506: large subunit 28S/25S ribosomal RNA [K01982]
126804507: large subunit 28S/25S ribosomal RNA [K01982]
126804508: large subunit 28S/25S ribosomal RNA [K01982]
126804509: large subunit 28S/25S ribosomal RNA [K01982]
126804510: large subunit 28S/25S ribosomal RNA [K01982]
126804512: large subunit 28S/25S ribosomal RNA [K01982]
126804540: large subunit 28S/25S ribosomal RNA [K01982]
126804542: large subunit 28S/25S ribosomal RNA [K01982]
126804543: large subunit 28S/25S ribosomal RNA [K01982]
126804544: large subunit 28S/25S ribosomal RNA [K01982]
126804545: large subunit 28S/25S ribosomal RNA [K01982]
126804546: large subunit 28S/25S ribosomal RNA [K01982]
126804547: large subunit 28S/25S ribosomal RNA [K01982]
126804548: large subunit 28S/25S ribosomal RNA [K01982]
126804549: large subunit 28S/25S ribosomal RNA [K01982]
126804550: large subunit 28S/25S ribosomal RNA [K01982]
126804552: large subunit 28S/25S ribosomal RNA [K01982]
126804566: large subunit 28S/25S ribosomal RNA [K01982]
126804568: large subunit 28S/25S ribosomal RNA [K01982]
126804569: large subunit 28S/25S ribosomal RNA [K01982]
126804570: large subunit 28S/25S ribosomal RNA [K01982]
126804608: large subunit 28S/25S ribosomal RNA [K01982]
126804609: large subunit 28S/25S ribosomal RNA [K01982]
126804610: large subunit 28S/25S ribosomal RNA [K01982]
126804611: large subunit 28S/25S ribosomal RNA [K01982]
126804613: large subunit 28S/25S ribosomal RNA [K01982]
126804614: large subunit 28S/25S ribosomal RNA [K01982]
126804615: large subunit 28S/25S ribosomal RNA [K01982]
126804617: large subunit 28S/25S ribosomal RNA [K01982]
126804618: large subunit 28S/25S ribosomal RNA [K01982]
126804619: large subunit 28S/25S ribosomal RNA [K01982]
126804620: large subunit 28S/25S ribosomal RNA [K01982]
126804621: large subunit 28S/25S ribosomal RNA [K01982]
126804622: large subunit 28S/25S ribosomal RNA [K01982]
126804631: large subunit 28S/25S ribosomal RNA [K01982]
126804632: large subunit 28S/25S ribosomal RNA [K01982]
126804633: large subunit 28S/25S ribosomal RNA [K01982]
126804647: large subunit 28S/25S ribosomal RNA [K01982]
126804648: large subunit 28S/25S ribosomal RNA [K01982]
126804649: large subunit 28S/25S ribosomal RNA [K01982]
126804650: large subunit 28S/25S ribosomal RNA [K01982]
126804652: large subunit 28S/25S ribosomal RNA [K01982]
126804653: large subunit 28S/25S ribosomal RNA [K01982]
126804654: large subunit 28S/25S ribosomal RNA [K01982]
126804655: large subunit 28S/25S ribosomal RNA [K01982]
126804656: large subunit 28S/25S ribosomal RNA [K01982]
126804657: large subunit 28S/25S ribosomal RNA [K01982]
126804658: large subunit 28S/25S ribosomal RNA [K01982]
126804659: large subunit 28S/25S ribosomal RNA [K01982]
126804660: large subunit 28S/25S ribosomal RNA [K01982]
126804662: large subunit 28S/25S ribosomal RNA [K01982]
126804664: large subunit 28S/25S ribosomal RNA [K01982]
126804665: large subunit 28S/25S ribosomal RNA [K01982]
126804666: large subunit 28S/25S ribosomal RNA [K01982]
126804667: large subunit 28S/25S ribosomal RNA [K01982]
126804668: large subunit 28S/25S ribosomal RNA [K01982]
126804669: large subunit 28S/25S ribosomal RNA [K01982]
126804670: large subunit 28S/25S ribosomal RNA [K01982]
126804672: large subunit 28S/25S ribosomal RNA [K01982]
126804673: large subunit 28S/25S ribosomal RNA [K01982]
126804738: large subunit 28S/25S ribosomal RNA [K01982]
126804740: large subunit 28S/25S ribosomal RNA [K01982]
126804741: large subunit 28S/25S ribosomal RNA [K01982]
126804742: large subunit 28S/25S ribosomal RNA [K01982]
126804743: large subunit 28S/25S ribosomal RNA [K01982]
126804797: large subunit 28S/25S ribosomal RNA [K01982]
126804798: large subunit 28S/25S ribosomal RNA [K01982]
126804846: large subunit 28S/25S ribosomal RNA [K01982]
126804847: large subunit 28S/25S ribosomal RNA [K01982]
126804848: large subunit 28S/25S ribosomal RNA [K01982]
126804849: large subunit 28S/25S ribosomal RNA [K01982]
126804850: large subunit 28S/25S ribosomal RNA [K01982]
126804851: large subunit 28S/25S ribosomal RNA [K01982]
126804852: large subunit 28S/25S ribosomal RNA [K01982]
126804853: large subunit 28S/25S ribosomal RNA [K01982]
126804854: large subunit 28S/25S ribosomal RNA [K01982]
126804856: large subunit 28S/25S ribosomal RNA [K01982]
126804857: large subunit 28S/25S ribosomal RNA [K01982]
126804858: large subunit 28S/25S ribosomal RNA [K01982]
126804859: large subunit 28S/25S ribosomal RNA [K01982]
126804860: large subunit 28S/25S ribosomal RNA [K01982]
126804862: large subunit 28S/25S ribosomal RNA [K01982]
126804863: large subunit 28S/25S ribosomal RNA [K01982]
126804864: large subunit 28S/25S ribosomal RNA [K01982]
126804865: large subunit 28S/25S ribosomal RNA [K01982]
126804866: large subunit 28S/25S ribosomal RNA [K01982]
126804868: large subunit 28S/25S ribosomal RNA [K01982]
126804869: large subunit 28S/25S ribosomal RNA [K01982]
126804870: large subunit 28S/25S ribosomal RNA [K01982]
126804871: large subunit 28S/25S ribosomal RNA [K01982]
126804872: large subunit 28S/25S ribosomal RNA [K01982]
126804873: large subunit 28S/25S ribosomal RNA [K01982]
126804874: large subunit 28S/25S ribosomal RNA [K01982]
126804875: large subunit 28S/25S ribosomal RNA [K01982]
126804876: large subunit 28S/25S ribosomal RNA [K01982]
126804877: large subunit 28S/25S ribosomal RNA [K01982]
126804879: large subunit 28S/25S ribosomal RNA [K01982]
126804880: large subunit 28S/25S ribosomal RNA [K01982]
126804881: large subunit 28S/25S ribosomal RNA [K01982]
126804882: large subunit 28S/25S ribosomal RNA [K01982]
126804883: large subunit 28S/25S ribosomal RNA [K01982]
126804884: large subunit 28S/25S ribosomal RNA [K01982]
126804885: large subunit 28S/25S ribosomal RNA [K01982]
126804886: large subunit 28S/25S ribosomal RNA [K01982]
126804889: large subunit 28S/25S ribosomal RNA [K01982]
126804890: large subunit 28S/25S ribosomal RNA [K01982]
126804892: large subunit 28S/25S ribosomal RNA [K01982]
126804893: large subunit 28S/25S ribosomal RNA [K01982]
126804894: large subunit 28S/25S ribosomal RNA [K01982]
126804943: large subunit 28S/25S ribosomal RNA [K01982]
126804944: large subunit 28S/25S ribosomal RNA [K01982]
126804945: large subunit 28S/25S ribosomal RNA [K01982]
126804946: large subunit 28S/25S ribosomal RNA [K01982]
126805421: large subunit 28S/25S ribosomal RNA [K01982]
126805422: large subunit 28S/25S ribosomal RNA [K01982]
126805424: large subunit 28S/25S ribosomal RNA [K01982]
126805425: large subunit 28S/25S ribosomal RNA [K01982]
126805426: large subunit 28S/25S ribosomal RNA [K01982]
126805427: large subunit 28S/25S ribosomal RNA [K01982]
126805428: large subunit 28S/25S ribosomal RNA [K01982]
126805429: large subunit 28S/25S ribosomal RNA [K01982]
126805430: large subunit 28S/25S ribosomal RNA [K01982]
126805432: large subunit 28S/25S ribosomal RNA [K01982]
126805433: large subunit 28S/25S ribosomal RNA [K01982]
126805434: large subunit 28S/25S ribosomal RNA [K01982]
126805435: large subunit 28S/25S ribosomal RNA [K01982]
126805436: large subunit 28S/25S ribosomal RNA [K01982]
126805437: large subunit 28S/25S ribosomal RNA [K01982]
126805438: large subunit 28S/25S ribosomal RNA [K01982]
126805440: large subunit 28S/25S ribosomal RNA [K01982]
126805441: large subunit 28S/25S ribosomal RNA [K01982]
126805442: large subunit 28S/25S ribosomal RNA [K01982]
126805444: large subunit 28S/25S ribosomal RNA [K01982]
126804180: 5.8S ribosomal RNA [K01986]
126804260: 5.8S ribosomal RNA [K01986]
126804286: 5.8S ribosomal RNA [K01986]
126804345: 5.8S ribosomal RNA [K01986]
126804422: 5.8S ribosomal RNA [K01986]
126804423: 5.8S ribosomal RNA [K01986]
126804446: 5.8S ribosomal RNA [K01986]
126804455: 5.8S ribosomal RNA [K01986]
126804475: 5.8S ribosomal RNA [K01986]
126804478: 5.8S ribosomal RNA [K01986]
126804490: 5.8S ribosomal RNA [K01986]
126804651: 5.8S ribosomal RNA [K01986]
126804680: 5.8S ribosomal RNA [K01986]
126804686: 5.8S ribosomal RNA [K01986]
126804695: 5.8S ribosomal RNA [K01986]
126804746: 5.8S ribosomal RNA [K01986]
126804810: 5.8S ribosomal RNA [K01986]
126804898: 5.8S ribosomal RNA [K01986]
126804900: 5.8S ribosomal RNA [K01986]
126804906: 5.8S ribosomal RNA [K01986]
126804911: 5.8S ribosomal RNA [K01986]
126804913: 5.8S ribosomal RNA [K01986]
126804926: 5.8S ribosomal RNA [K01986]
126805294: 5.8S ribosomal RNA [K01986]
126783746: translation initiation factor 6 [K03264]
126802754: ribonuclease P/MRP protein subunit POP5 [K03537; EC 3.1.26.5]
126798460: ribonuclease P protein subunit POP4 [K03538; EC 3.1.26.5]
126789276: ribonuclease P/MRP protein subunit RPP1 [K03539; EC 3.1.26.5]
126787991: nucleolar GTP-binding protein [K06943]
126793136: RIO kinase 1 [K07178; EC 2.7.11.1]
126802068: RIO kinase 2 [K07179; EC 2.7.11.1]
126790521: 60S ribosomal export protein NMD3 [K07562]
126805009: GTP-binding nuclear protein Ran-3 [K07936]
126796112: H/ACA ribonucleoprotein complex subunit 1 [K11128]
126783666: H/ACA ribonucleoprotein complex subunit 3 [K11130]
126793731: H/ACA ribonucleoprotein complex subunit 4 [K11131; EC 5.4.99.-]
126782281: 5'-3' exoribonuclease 2 [K12619; EC 3.1.13.-]
126788283: U4/U6 small nuclear ribonucleoprotein SNU13 [K12845]
126803394: exportin-1 [K14290]
126804977: N-acetyltransferase 10 [K14521; EC 2.3.1.-]
126788682: ribosome assembly protein 1 [K14536; EC 3.6.5.-]
126782407: nuclear GTP-binding protein [K14538]
126786625: large subunit GTPase 1 [K14539; EC 3.6.1.-]
126782213: U3 small nucleolar RNA-associated protein 4 [K14548]
126794388: U3 small nucleolar RNA-associated protein 15 [K14549]
126803047: U3 small nucleolar RNA-associated protein 10 [K14550]
126791037: NET1-associated nuclear protein 1 (U3 small nucleolar RNA-associated protein 17) [K14552]
126790760: U3 small nucleolar RNA-associated protein 21 [K14554]
126802131: U3 small nucleolar RNA-associated protein 13 [K14555]
126800981: U3 small nucleolar RNA-associated protein 12 [K14556]
126794420: U3 small nucleolar RNA-associated protein 6 [K14557]
126799086: periodic tryptophan protein 2 [K14558]
126793352: U3 small nucleolar RNA-associated protein MPP10 [K14559]
126799438: U3 small nucleolar ribonucleoprotein protein IMP3 [K14560]
126801968: rRNA 2'-O-methyltransferase fibrillarin [K14563; EC 2.1.1.-]
126793807: nucleolar protein 56 [K14564]
126800753: nucleolar protein 58 [K14565]
126782158: U3 small nucleolar RNA-associated protein 14 [K14567]
126784919: ribosome biogenesis protein BMS1 [K14569]
126800472: midasin [K14572]
126783869: nucleolar protein 4 [K14573]
126782910: ribosome maturation protein SDO1 [K14574]
126794920: adenylate kinase [K18532; EC 2.7.4.3]
